Pathway: Glycolysis / Gluconeogenesis - Leptospira tipperaryensis
KEGG pathway laj00010
Organism: Leptospira tipperaryensis (Prokaryotes > Bacteria > Spirochaetota > Leptospira)
Derived from the reference map by orthology, which does not show that the pathway is active here.
Class: Metabolism > Carbohydrate metabolism

Glycolysis (Embden-Meyerhof pathway), glucose => pyruvate (module M00001, complete in this genome):
1) alpha-D-Glucose => alpha-D-Glucose 6-phosphate. ATP + alpha-D-Glucose <=> ADP + alpha-D-Glucose 6-phosphate (R01786, EC 2.7.1.2). Catalysed by glucokinase: A0128_14575.
2) alpha-D-Glucose 6-phosphate <=> D-Fructose 6-phosphate (R13199, EC 5.3.1.9). Catalysed by glucose-6-phosphate isomerase: A0128_16580.
3) D-Fructose 6-phosphate => D-Fructose 1,6-bisphosphate. ATP + D-Fructose 6-phosphate <=> ADP + D-Fructose 1,6-bisphosphate (R00756, EC 2.7.1.11). Catalysed by 6-phosphofructokinase 1: A0128_20720.
4) D-Fructose 1,6-bisphosphate <=> Glycerone phosphate + D-Glyceraldehyde 3-phosphate (R01068, EC 4.1.2.13). Catalysed by fructose-bisphosphate aldolase, class I: A0128_07220.
5) Glycerone phosphate <=> D-Glyceraldehyde 3-phosphate. D-Glyceraldehyde 3-phosphate <=> Glycerone phosphate (R01015, EC 5.3.1.1). Catalysed by triosephosphate isomerase (TIM): A0128_07765.
6) D-Glyceraldehyde 3-phosphate <=> 3-Phospho-D-glyceroyl phosphate. D-Glyceraldehyde 3-phosphate + Orthophosphate + NAD+ <=> 3-Phospho-D-glyceroyl phosphate + NADH + H+ (R01061, EC 1.2.1.12). Catalysed by glyceraldehyde 3-phosphate dehydrogenase (phosphorylating): A0128_07780.
7) 3-Phospho-D-glyceroyl phosphate <=> 3-Phospho-D-glycerate. ATP + 3-Phospho-D-glycerate <=> ADP + 3-Phospho-D-glyceroyl phosphate (R01512, EC 2.7.2.3). Catalysed by phosphoglycerate kinase: pgk (A0128_07775).
8) 3-Phospho-D-glycerate <=> 2-Phospho-D-glycerate. 2-Phospho-D-glycerate <=> 3-Phospho-D-glycerate (R01518, EC 5.4.2.11, 5.4.2.12). Catalysed by 2,3-bisphosphoglycerate-independent phosphoglycerate mutase: A0128_17520; 2,3-bisphosphoglycerate-dependent phosphoglycerate mutase: A0128_21270.
9) 2-Phospho-D-glycerate <=> Phosphoenolpyruvate. 2-Phospho-D-glycerate <=> Phosphoenolpyruvate + H2O (R00658, EC 4.2.1.11). Catalysed by enolase 1/2/3: eno (A0128_11000).
10) Phosphoenolpyruvate => Pyruvate. ATP + Pyruvate <=> ADP + Phosphoenolpyruvate (R00200, EC 2.7.1.40). Catalysed by pyruvate kinase: A0128_05715, A0128_21655.

Gluconeogenesis, oxaloacetate => fructose-6P (module M00003, complete in this genome):
1) Oxaloacetate => Phosphoenolpyruvate. ATP + Oxaloacetate <=> ADP + Phosphoenolpyruvate + CO2 (R00341, EC 4.1.1.49). Catalysed by phosphoenolpyruvate carboxykinase (ATP): A0128_18285.
2) Phosphoenolpyruvate <=> 2-Phospho-D-glycerate. Reaction R00658 (eno), as in step 9 of module M00001.
3) 2-Phospho-D-glycerate <=> 3-Phospho-D-glycerate. Reaction R01518 (A0128_17520, A0128_21270), as in step 8 of module M00001.
4) 3-Phospho-D-glycerate <=> 3-Phospho-D-glyceroyl phosphate. Reaction R01512 (pgk), as in step 7 of module M00001.
5) 3-Phospho-D-glyceroyl phosphate <=> D-Glyceraldehyde 3-phosphate. Reaction R01061 (A0128_07780), as in step 6 of module M00001.
6) D-Glyceraldehyde 3-phosphate <=> Glycerone phosphate. Reaction R01015 (A0128_07765), as in step 5 of module M00001.
7) Glycerone phosphate + D-Glyceraldehyde 3-phosphate <=> D-Fructose 1,6-bisphosphate. Reaction R01068 (A0128_07220), as in step 4 of module M00001.
8) D-Fructose 1,6-bisphosphate => D-Fructose 6-phosphate. D-Fructose 1,6-bisphosphate + H2O <=> D-Fructose 6-phosphate + Orthophosphate (R00762, EC 3.1.3.11). Catalysed by fructose-1,6-bisphosphatase I: A0128_09605.

Pyruvate oxidation, pyruvate => acetyl-CoA (module M00307, complete in this genome):
1) Pyruvate + Thiamin diphosphate => 2-(alpha-Hydroxyethyl)thiamine diphosphate. Pyruvate + Thiamin diphosphate <=> 2-(alpha-Hydroxyethyl)thiamine diphosphate + CO2 (R00014, EC 1.2.4.1). Catalysed by pyruvate dehydrogenase E1 component subunit alpha: A0128_08695; pyruvate dehydrogenase E1 component subunit beta: A0128_08690.
2) 2-(alpha-Hydroxyethyl)thiamine diphosphate + Enzyme N6-(lipoyl)lysine <=> [Dihydrolipoyllysine-residue acetyltransferase] S-acetyldihydrolipoyllysine + Thiamin diphosphate (R03270, EC 1.2.4.1). Catalysed by pyruvate dehydrogenase E1 component subunit alpha: A0128_08695; pyruvate dehydrogenase E1 component subunit beta: A0128_08690.
3) [Dihydrolipoyllysine-residue acetyltransferase] S-acetyldihydrolipoyllysine <=> Acetyl-CoA + Enzyme N6-(dihydrolipoyl)lysine. Acetyl-CoA + Enzyme N6-(dihydrolipoyl)lysine <=> CoA + [Dihydrolipoyllysine-residue acetyltransferase] S-acetyldihydrolipoyllysine (R02569, EC 2.3.1.12). Catalysed by pyruvate dehydrogenase E2 component (dihydrolipoyllysine-residue acetyltransferase): A0128_08685.
  Alternative to steps 1-3: Pyruvate => Acetyl-CoA. Pyruvate + CoA + NAD+ <=> Acetyl-CoA + CO2 + NADH + H+ (R00209, EC 1.2.1.104). Catalysed by pyruvate dehydrogenase E1 component subunit alpha: A0128_08695; pyruvate dehydrogenase E1 component subunit beta: A0128_08690; dihydrolipoyl dehydrogenase: A0128_12175, A0128_05480; pyruvate dehydrogenase E2 component (dihydrolipoyllysine-residue acetyltransferase): A0128_08685.
4) Enzyme N6-(dihydrolipoyl)lysine <=> Enzyme N6-(lipoyl)lysine. Enzyme N6-(dihydrolipoyl)lysine + NAD+ <=> Enzyme N6-(lipoyl)lysine + NADH + H+ (R07618, EC 1.8.1.4). Catalysed by dihydrolipoyl dehydrogenase: A0128_12175, A0128_05480.

Further reactions:
  alpha-D-Glucose <=> beta-D-Glucose (R01602, EC 5.1.3.3). Catalysed by aldose 1-epimerase: A0128_09165.
  beta-D-Glucose => beta-D-Glucose 6-phosphate. ATP + beta-D-Glucose <=> ADP + beta-D-Glucose 6-phosphate (R01600, EC 2.7.1.2). Catalysed by glucokinase: A0128_14575.
  alpha-D-Glucose 6-phosphate <=> beta-D-Glucose 6-phosphate (R02739, EC 5.3.1.9). Catalysed by glucose-6-phosphate isomerase: A0128_16580.
  alpha-D-Glucose 6-phosphate <=> beta-D-Fructose 6-phosphate (R02740, EC 5.3.1.9). Catalysed by glucose-6-phosphate isomerase: A0128_16580.
  Acetate => Acetyl-CoA. ATP + Acetate + CoA <=> AMP + Diphosphate + Acetyl-CoA (R00235, EC 6.2.1.1). Catalysed by acetyl-CoA synthetase: A0128_18905.
  Acetaldehyde <=> Acetate. Acetaldehyde + NAD+ + H2O <=> Acetate + NADH + H+ (R00710, EC 1.2.1.3). Catalysed by aldehyde dehydrogenase (NAD+): A0128_15090.
  Ethanol <=> Acetaldehyde. Ethanol + NAD+ <=> Acetaldehyde + NADH + H+ (R00754, EC 1.1.1.1). Catalysed by alcohol dehydrogenase, propanol-preferring: A0128_04240.
  D-Glucose 1-phosphate <=> alpha-D-Glucose 6-phosphate (R00959, EC 5.4.2.2). Catalysed by phosphoglucomutase: A0128_09285.

Modules complete in this genome:
  Glycolysis, core module involving three-carbon compounds (M00002)
  Gluconeogenesis, oxaloacetate => fructose-6P (M00003)
  Glycolysis (Embden-Meyerhof pathway), glucose => pyruvate (M00001)
  Pyruvate oxidation, pyruvate => acetyl-CoA (M00307)
